Phospholipid metabolism in Acidithiobacillus caldus ATCC 51756

Class: Lipid metabolism. Proteins placed by automatic annotation (unreviewed entries).

Member: acyl phosphate:glycerol-3-phosphate acyltransferase (EC 2.3.1.275). Genes: plsY (Acaty_c2623, A0A060A2K8)
  an acyl phosphate + sn-glycerol 3-phosphate = a 1-acyl-sn-glycero-3-phosphate + phosphate [RHEA:34075]
Member: phosphate acyltransferase (EC 2.3.1.274). Genes: plsX (Acaty_c0998, A0A059ZXZ9)
  a fatty acyl-[ACP] + phosphate = an acyl phosphate + holo-[ACP] [RHEA:42292]
